Pathway: Biosynthesis of unsaturated fatty acids - Nitratireductor thuwali
KEGG pathway ntu01040
Organism: Nitratireductor thuwali (Prokaryotes > Bacteria > Alphaproteobacteria > Nitratireductor)
Projected from a reference pathway through KEGG orthologs, so not all of it need apply to this organism.
Class: Metabolism > Lipid metabolism

Reactions:
* Palmitoyl-CoA => Hexadecanoic acid. Palmitoyl-CoA + H2O <=> CoA + Hexadecanoic acid (R01274, EC 3.1.2.20, 3.1.2.-). Catalysed by acyl-CoA thioesterase II: tesB (NTH_01937); acyl-CoA thioesterase: NTH_00748.
